GMP biosynthesis via salvage pathway in Chromohalobacter marismortui

Class: Purine metabolism. Proteins placed by automatic annotation (unreviewed entries).

Sub-pathway: GMP from guanine
Step 1 of 1: hypoxanthine phosphoribosyltransferase (EC 2.4.2.8); xanthine phosphoribosyltransferase (EC 2.4.2.22). Genes: gpt (C8E00_103281, A0A4R7NPT4)
  IMP + diphosphate = hypoxanthine + 5-phospho-alpha-D-ribose 1-diphosphate [RHEA:17973]
  GMP + diphosphate = guanine + 5-phospho-alpha-D-ribose 1-diphosphate [RHEA:25424]
  XMP + diphosphate = xanthine + 5-phospho-alpha-D-ribose 1-diphosphate [RHEA:10800]
